One subsystem of AGORA2 Synergistes sp 3 1 syn1, a genome-scale metabolic model of Synergistes sp 3 1 syn1, version 2.01: 14 reactions and 1 gene.

reaction | equation | compartment | EC | gene rule | PMID
1,4-dihydroxy-2-naphthoyl-CoA synthase | proton + O-Succinylbenzoyl-CoA → 1,4-Dihydroxy-2-naphthoyl-CoA + Water | cytosol | - | HMPREF1006_RS12335 | -
Hydroxybenzoate octaprenyltransferase | 4-hydroxybenzoate + all-trans-Octaprenyl diphosphate → 3-Octaprenyl-4-hydroxybenzoate + Diphosphate | cytosol | 2.5.1.39 | - | -
Octaprenyl-hydroxybenzoate decarboxylase | 3-Octaprenyl-4-hydroxybenzoate + proton → 2-Octaprenylphenol + Carbon dioxide | cytosol | 4.1.1.- | - | -
2-Octaprenylphenol hydroxylase (anaerobic) | 2-Octaprenylphenol + 2 ATP + 3 Water + Nicotinamide adenine dinucleotide → 2-Octaprenyl-6-hydroxyphenol + 2 ADP + 3 proton + Nicotinamide adenine dinucleotide - reduced + 2 hydrogenphosphate | cytosol | - | - | -
2-octaprenyl-6-hydroxyphenol methylase | 2-Octaprenyl-6-hydroxyphenol + S-Adenosyl-L-methionine → 2-Octaprenyl-6-methoxyphenol + S-Adenosyl-L-homocysteine + proton | cytosol | 2.1.1.222, 2.1.1.64 | - | -
2-octaprenyl-6-methoxyphenol hydroxylase (anaerobic) | 2-Octaprenyl-6-methoxyphenol + 2 ATP + 3 Water + Nicotinamide adenine dinucleotide → 2-Octaprenyl-6-methoxy-1,4-benzoquinol + 2 ADP + 3 proton + Nicotinamide adenine dinucleotide - reduced + 2 hydrogenphosphate | cytosol | 1.14.13.- | - | -
2-Octaprenyl-6-methoxy-benzoquinol methylase | 2-Octaprenyl-6-methoxy-1,4-benzoquinol + S-Adenosyl-L-methionine → 2-Octaprenyl-3-methyl-6-methoxy- 1,4-benzoquinol + S-Adenosyl-L-homocysteine + proton | cytosol | 2.1.1.201 | - | -
2-Octaprenyl-3-methyl-6-methoxy-1,4-benzoquinol hydroxylase (anaerobic) | 2-Octaprenyl-3-methyl-6-methoxy- 1,4-benzoquinol + 2 ATP + 3 Water + Nicotinamide adenine dinucleotide → 2-Octaprenyl-3-methyl-5-hydroxy-6-methoxy-1,4-benzoquinol + 2 ADP + 3 proton + Nicotinamide adenine dinucleotide - reduced + 2 hydrogenphosphate | cytosol | 1.14.13.- | - | -
3-Dimethylubiquinonol 3-methyltransferase | 2-Octaprenyl-3-methyl-5-hydroxy-6-methoxy-1,4-benzoquinol + S-Adenosyl-L-methionine → S-Adenosyl-L-homocysteine + proton + Ubiquinol-8 | cytosol | 2.1.1.64 | - | -
S-adenosylmethione:2-demthylmenaquinone methyltransferase (menaquinone 7), reversed | S-Adenosyl-L-homocysteine + proton + Menaquinone 7 → 2-Demethylmenaquinone 7 + S-Adenosyl-L-methionine | cytosol | 2.1.1.163 | - | -
1,4-dihydroxy-2-naphthoate polyprenyltransferase | 2-Demethylmenaquinone 7 + Carbon dioxide + Nicotinamide adenine dinucleotide - reduced + Diphosphate → 1,4-Dihydroxy-2-naphthoate + all-trans-Heptaprenyl diphosphate + Nicotinamide adenine dinucleotide | cytosol | 2.5.1.74 | - | -
1,4-dihydroxy-2-naphthoate octaprenyltransferase | 1,4-Dihydroxy-2-naphthoate + proton + all-trans-Octaprenyl diphosphate → 2-Demethylmenaquinol 8 + Carbon dioxide + Diphosphate | cytosol | 2.5.1.74 | - | -
S-adenosylmethione:2-demthylmenaquinole methyltransferase (menaquinone 8) | 2-Demethylmenaquinol 8 + S-Adenosyl-L-methionine → S-Adenosyl-L-homocysteine + proton + Menaquinol 8 | cytosol | 2.1.1.163 | - | -
naphthoate synthase | O-Succinylbenzoyl-CoA → Coenzyme A + 1,4-Dihydroxy-2-naphthoate | cytosol | 4.1.3.36 | HMPREF1006_RS12335 | -

Subsystem: Ubiquinone and other terpenoid-quinone biosynthesis